Target: Catip
Organism: Mus musculus (translated from human by orthology)
Identifier: B9EKE5
Protein name: Ciliogenesis-associated TTC17-interacting protein

Regulation collected from pathway and interaction resources:
Binding partners, no direction known: Krt31 [HuRI, IntAct; PMID 25416956, 32296183]; Krt33a [HuRI, IntAct; PMID 25416956, 32296183]; Krt33b [HuRI, IntAct; PMID 25416956, 32296183]; Krt34 [HuRI, IntAct; PMID 25416956, 32296183]